(R)-mevalonate biosynthesis in Ooceraea biroi

Class: Metabolic intermediate biosynthesis. Proteins placed by automatic annotation (unreviewed entries).

Sub-pathway: (R)-mevalonate from acetyl-CoA
Step 2 of 3: hydroxymethylglutaryl-CoA synthase (EC 2.3.3.10). Genes: X777_04026 (A0A026WJJ6)
  acetoacetyl-CoA + acetyl-CoA + H2O = (3S)-3-hydroxy-3-methylglutaryl-CoA + CoA + H(+) [RHEA:10188]
Step 3 of 3: hydroxymethylglutaryl-CoA reductase (NADPH) (EC 1.1.1.34). Genes: X777_09908 (A0A026W6H5)
  (R)-mevalonate + 2 NADP(+) + CoA = (3S)-3-hydroxy-3-methylglutaryl-CoA + 2 NADPH + 2 H(+) [RHEA:15989]
